# One carbon pool by folate - Acinetobacter pseudolwoffii XMC5X702
KEGG pathway apse00670
Organism: Acinetobacter pseudolwoffii XMC5X702 (Prokaryotes > Bacteria > other Gammaproteobacteria > Moraxellales)
The steps and any description are KEGG's general ones. This genome's genes are matched to them by orthology.
Only part of this genome's gene assignments is listed here.
Class: Metabolism > Metabolism of cofactors and vitamins

Reactions:
- Choline => Betaine aldehyde. Choline + Acceptor <=> Betaine aldehyde + Reduced acceptor (R01025, EC 1.1.99.1). Catalysed by choline dehydrogenase: betA (LDO52_07110).
- L-Methionine => S-Adenosyl-L-methionine. Orthophosphate + Diphosphate + S-Adenosyl-L-methionine <=> ATP + L-Methionine + H2O (R00177, EC 2.5.1.6). Catalysed by S-adenosylmethionine synthetase: metK (LDO52_08550).
- 10-Formyltetrahydrofolate => Tetrahydrofolate. 10-Formyltetrahydrofolate + H2O <=> Formate + Tetrahydrofolate (R00944, EC 3.5.1.10). Catalysed by formyltetrahydrofolate deformylase: purU (LDO52_12350).
- 10-Formyltetrahydrofolate <=> Tetrahydrofolate. 10-Formyltetrahydrofolate + 1-(5'-Phosphoribosyl)-5-amino-4-imidazolecarboxamide <=> Tetrahydrofolate + 1-(5'-Phosphoribosyl)-5-formamido-4-imidazolecarboxamide (R04560, EC 2.1.2.3). Catalysed by phosphoribosylaminoimidazolecarboxamide formyltransferase / IMP cyclohydrolase: purH (LDO52_08360).

Other genes on the map:
- lpdA (LDO52_10140): dihydrolipoyl dehydrogenase [K00382; EC 1.8.1.4]
